Organism: Medicago truncatula
Source: MapMan bin assignment (PLAZA 5.0)

Endoribonuclease component (1):
Medtr7g118350

Component (1):
Medtr3g100120

Component SERRATE (3):
Medtr3g006760, Medtr2g084355, Medtr8g043980

Component TOUGH (1):
Medtr4g112420

MapMan bin: RNA processing > mRNA silencing > miRNA pathway > DCL1-HYL1 miRNA biogenesis complex
Identifier: 16.9.2.1
Parent bin: RNA processing > mRNA silencing > miRNA pathway
Child terms with annotated genes: RNA processing > mRNA silencing > miRNA pathway > DCL1-HYL1 miRNA biogenesis complex > endoribonuclease component DCL1 (1); RNA processing > mRNA silencing > miRNA pathway > DCL1-HYL1 miRNA biogenesis complex > component HYL1 (1); RNA processing > mRNA silencing > miRNA pathway > DCL1-HYL1 miRNA biogenesis complex > component SERRATE (3); RNA processing > mRNA silencing > miRNA pathway > DCL1-HYL1 miRNA biogenesis complex > component TOUGH (1)
